L-arginine degradation via AST pathway in Rivihabitans pingtungensis

Class: Amino-acid degradation. Proteins placed by automatic annotation (unreviewed entries).

Sub-pathway: L-glutamate and succinate from L-arginine
Step 2 of 5: N-succinylarginine dihydrolase (EC 3.5.3.23). Genes: astB (DFR34_1195, A0A318KFS9)
  N(2)-succinyl-L-arginine + 2 H2O + 2 H(+) = N(2)-succinyl-L-ornithine + 2 NH4(+) + CO2 [RHEA:19533]
Step 4 of 5: succinylglutamate-semialdehyde dehydrogenase (EC 1.2.1.71). Genes: astD (DFR34_1194, A0A318KUV3)
  N-succinyl-L-glutamate 5-semialdehyde + NAD(+) + H2O = N-succinyl-L-glutamate + NADH + 2 H(+) [RHEA:10812]
Step 5 of 5: succinylglutamate desuccinylase (EC 3.5.1.96). Genes: astE (DFR34_1196, A0A318KMC3)
  N-succinyl-L-glutamate + H2O = L-glutamate + succinate [RHEA:15169]
